Organism: Rattus norvegicus (translated from human by orthology)

Regulation collected from pathway and interaction resources:
- Mapk8 inhibits [this gene product] [SIGNOR, dbPTM; PMID 15850461, 19369195, 19690332]
- Mapkapk2 inhibits [this gene product] [HPRD, PhosphoSite, REACH, RLIMS-P, SIGNOR, Sparser, dbPTM, iPTMnet; PMID 15850461, 19367720, 19690332]
- Mapkapk3 (MAP kinase-activated protein kinase 3) inhibits [this gene product] [REACH, RLIMS-P, SIGNOR, Sparser, dbPTM; PMID 15850461, 19367720, 19690332]
- A6JJS2 inhibits [this gene product] [SIGNOR, dbPTM; PMID 15850461, 19690332]
- Mapk12 (Mitogen-activated protein kinase 12) inhibits [this gene product] [SIGNOR, dbPTM; PMID 15850461, 19690332]
- Creb1 (Cyclic AMP-responsive element-binding protein 1) activates [this gene product] [SPIKE; PMID 20864035]
- A0A0G2JSI8 regulates transcription of [this gene product] [HTRIdb; PMID 20610535]
- E2f4 regulates transcription of [this gene product] [HTRIdb; PMID 17531812]
- Foxp3 regulates transcription of [this gene product] [HTRIdb; PMID 20554955]

Target: Rcsd1
Identifier: A0A8I5YCC4